Thiamine metabolism in Candidatus Babela massiliensis
Subsystem of KBase model GCF_000513475.1, a genome-scale metabolic model of Candidatus Babela massiliensis. It holds 4 reactions.
The model file names no subsystems; reactions are grouped by the subsystem or pathway that their identifiers have in BiGG, VMH, KEGG or MetaCyc, so a group may be only a fragment of its pathway.

1. ATP:4-methyl-5-(2-hydroxyethyl)-thiazole 2-phosphotransferase (rxn03075_c0), EC 2.7.1.50
   ADP + H+ + 4-Methyl-5--2-phosphoethyl-thiazole => ATP + 4-Methyl-5--2-hydroxyethyl-thiazole  (cytosol)

2. Thiamin hydrolase (rxn01537_c0), EC 3.5.99.2
   H+ + Toxopyrimidine + 4-Methyl-5--2-hydroxyethyl-thiazole => H2O + Thiamin  (cytosol)

3. thiamin diphosphatase, extracellular (rxn09632_c0)
   2 Phosphate + 2 H+ + Thiamin => 2 H2O + TPP  (cytosol)

4. 1-Deoxy-D-xylulose-5-phosphate pyruvate-lyase (carboxylating) (rxn03909_c0), EC 2.2.1.7
   Pyruvate + H+ + Glyceraldehyde3-phosphate => CO2 + 1-deoxy-D-xylulose5-phosphate  (cytosol)